Organism: Gluconacetobacter azotocaptans. Proteins placed by automatic annotation (unreviewed entries).

Other members. Genes: acpP (HLH34_16635, A0A7W4PFD1)

Pathway: KDO(2)-lipid A biosynthesis (glycolipid biosynthesis) in Gluconacetobacter azotocaptans.
